Cell wall organisation > cutin and suberin > cuticular lipid formation > monoacylglyceryl ester monomer biosynthesis > suberin sn-glycerol-3-phosphate acyltransferase
Helianthus annuus, MapMan bin assignment (PLAZA 5.0)

Identifier: 21.9.1.5.2
Parent bin: Cell wall organisation > cutin and suberin > cuticular lipid formation > monoacylglyceryl ester monomer biosynthesis

Genes assigned to this bin (2):
- HanXRQChr08g0220991
- HanXRQChr12g0369551
